# Photosynthesis > photophosphorylation > linear electron flow > ferredoxin electron carrier activities > NADP-reduction-targeted ferredoxin (Fd)

Organism: Physcomitrium patens
Source: MapMan bin assignment (PLAZA 5.0)

Genes assigned to this bin (7):
LOC112288064, PETF, Pp3c3_22140, Pp3c3_22119, LOC112288074, LOC112281755, LOC112294802

Identifier: 1.1.5.1.1
Parent bin: Photosynthesis > photophosphorylation > linear electron flow > ferredoxin electron carrier activities
